EMBL GEMs Arenibacter certesii DSM 19833: Riboflavin metabolism
Organism: Arenibacter certesii DSM 19833
3 reactions and 3 genes.
The model file names no subsystems; reactions are grouped by the subsystem or pathway that their identifiers have in BiGG, VMH, KEGG or MetaCyc, so a group may be only a fragment of its pathway.

1. ACP1 FMN, EC 3.1.3.2
   FMN + H2O -> Phosphate + Riboflavin  (cytosol)
   Genes: WP_026813140.1

2. GTP cyclohydrolase II
   GTP + 3 H2O -> Formate + 2 H+ + Diphosphate + 2 5 Diamino 6 hydroxy 4 5 phosphoribosylamino pyrimidine  (cytosol)
   Genes: WP_026815283.1

3. Diaminohydroxyphosphoribosylaminopyrimidine deaminase
   H+ + H2O + 2 5 Diamino 6 hydroxy 4 5 phosphoribosylamino pyrimidine -> 5-Amino-6-(5'-phosphoribosylamino)uracil + Ammonium  (cytosol)
   Genes: WP_026815307.1